Organism: Stackebrandtia endophytica. Proteins placed by automatic annotation (unreviewed entries).

Sub-pathway: L-glutamate from L-proline
Step 1 of 2: proline dehydrogenase (EC 1.5.5.2). Genes: FB566_3156 (A0A543AYE4)
  L-proline + a quinone = (S)-1-pyrroline-5-carboxylate + a quinol + H(+) [RHEA:23784]
Step 2 of 2: L-glutamate gamma-semialdehyde dehydrogenase (EC 1.2.1.88). Genes: FB566_1260 (A0A543AT37)
  L-glutamate 5-semialdehyde + NAD(+) + H2O = L-glutamate + NADH + 2 H(+) [RHEA:30235]

Pathway: L-proline degradation into L-glutamate (amino-acid degradation) in Stackebrandtia endophytica.
